# Protein biosynthesis > translation initiation > mRNA loading > eIF-iso4F unwinding complex > component eIF-iso4E

Organism: Digitaria exilis
Source: MapMan bin assignment (PLAZA 5.0)

Genes assigned to this bin (2):
- Dexi9B01G0020630
- Dexi9A01G0021090

Identifier: 17.4.2.4.1
Parent bin: Protein biosynthesis > translation initiation > mRNA loading > eIF-iso4F unwinding complex
